Glycerophospholipid metabolism in Bifidobacterium callitrichos DSM 23973
Subsystem of EMBL GEMs Bifidobacterium callitrichos DSM 23973, a genome-scale metabolic model of Bifidobacterium callitrichos DSM 23973. It holds 92 reactions and 9 genes.
The model file names no subsystems; reactions are grouped by the subsystem or pathway that their identifiers have in BiGG, VMH, KEGG or MetaCyc, so a group may be only a fragment of its pathway.

1. Lysophospholipase L2 (2-acylglycerophosphotidate, n-C12:0) (LPLIPAL2A120), EC 3.1.1.5
   2-dodecanoyl-sn-glycerol 3-phosphate + H2O => Dodecanoate (n-C12:0) + Glycerol 3-phosphate + 2 H+  (cytosol)
   Genes: WP_043166696.1

2. 2-acyl-glycerophospho-ethanolamine acyltransferase (n-C12:0) (2AGPEAT120)
   2-Acyl-sn-glycero-3-phosphoethanolamine (n-C12:0) + ATP + Dodecanoate (n-C12:0) => AMP + Phosphatidylethanolamine (didodecanoyl, n-C12:0) + Diphosphate  (cytosol)
   Genes: WP_043163744.1

3. 2-acyl-glycerophospho-glycerol acyltransferase (n-C12:0) (2AGPGAT120)
   2-Acyl-sn-glycero-3-phosphoglycerol (n-C12:0) + ATP + Dodecanoate (n-C12:0) => AMP + Phosphatidylglycerol (didodecanoyl, n-C12:0) + Diphosphate  (cytosol)
   Genes: WP_043163744.1

4. Glycerol-3-phosphate acyltransferase (C12:0) (G3PAT120), EC 2.3.1.15
   Dodecanoyl-ACP (n-C12:0ACP) + Glycerol 3-phosphate => 1-dodecanoyl-sn-glycerol 3-phosphate + Acyl carrier protein  (cytosol)

5. 1-tetradecanoyl-sn-glycerol 3-phosphate O-acyltransferase (n-C12:0) (AGPAT120), EC 2.3.1.51
   1-dodecanoyl-sn-glycerol 3-phosphate + Dodecanoyl-ACP (n-C12:0ACP) => Acyl carrier protein + 1,2-didodecanoyl-sn-glycerol 3-phosphate  (cytosol)

6. CDP-diacylglycerol synthetase (n-C12:0) (DASYN120), EC 2.7.7.41
   CTP + H+ + 1,2-didodecanoyl-sn-glycerol 3-phosphate => CDP-1,2-didodecanoylglycerol + Diphosphate  (cytosol)
   Genes: WP_043164079.1

7. Phosphatidylglycerol synthase (n-C12:0) (PGSA120), EC 2.7.8.5
   CDP-1,2-didodecanoylglycerol + Glycerol 3-phosphate => CMP + H+ + Phosphatidylglycerophosphate (didodecanoyl, n-C12:0)  (cytosol)

8. Glycerol-3-phosphate acyltransferase (C14:0) (G3PAT140), EC 2.3.1.15
   Glycerol 3-phosphate + Myristoyl-ACP (n-C14:0ACP) => 1-tetradecanoyl-sn-glycerol 3-phosphate + Acyl carrier protein  (cytosol)

9. 1-tetradecanoyl-sn-glycerol 3-phosphate O-acyltransferase (n-C14:0) (AGPAT140), EC 2.3.1.51
   1-tetradecanoyl-sn-glycerol 3-phosphate + Myristoyl-ACP (n-C14:0ACP) => Acyl carrier protein + 1,2-ditetradecanoyl-sn-glycerol 3-phosphate  (cytosol)

10. CDP-diacylglycerol synthetase (n-C14:0) (DASYN140), EC 2.7.7.41
   CTP + H+ + 1,2-ditetradecanoyl-sn-glycerol 3-phosphate => CDP-1,2-ditetradecanoylglycerol + Diphosphate  (cytosol)
   Genes: WP_043164079.1

11. Phosphatidylglycerol synthase (n-C14:0) (PGSA140)
   CDP-1,2-ditetradecanoylglycerol + Glycerol 3-phosphate => CMP + H+ + Phosphatidylglycerophosphate (ditetradecanoyl, n-C14:0)  (cytosol)

12. Glycerol-3-phosphate acyltransferase (C14:1) (G3PAT141), EC 2.3.1.15
   Glycerol 3-phosphate + Cis-tetradec-7-enoyl-[acyl-carrier protein] (n-C14:1) => 1-tetradec-7-enoyl-sn-glycerol 3-phosphate + Acyl carrier protein  (cytosol)

13. 1-tetradec-7-enoyl-sn-glycerol 3-phosphate O-acyltransferase (n-C14:1) (AGPAT141), EC 2.3.1.51
   1-tetradec-7-enoyl-sn-glycerol 3-phosphate + Cis-tetradec-7-enoyl-[acyl-carrier protein] (n-C14:1) => Acyl carrier protein + 1,2-ditetradec-7-enoyl-sn-glycerol 3-phosphate  (cytosol)

14. CDP-diacylglycerol synthetase (n-C14:1) (DASYN141), EC 2.7.7.41
   CTP + H+ + 1,2-ditetradec-7-enoyl-sn-glycerol 3-phosphate => CDP-1,2-ditetradec-7-enoylglycerol + Diphosphate  (cytosol)
   Genes: WP_043164079.1

15. Phosphatidylglycerol synthase (n-C14:1) (PGSA141)
   CDP-1,2-ditetradec-7-enoylglycerol + Glycerol 3-phosphate => CMP + H+ + Phosphatidylglycerophosphate (ditetradec-7-enoyl, n-C14:1)  (cytosol)

16. Glycerol-3-phosphate acyltransferase (C16:0) (G3PAT160), EC 2.3.1.15
   Glycerol 3-phosphate + Palmitoyl-ACP (n-C16:0ACP) => 1-hexadecanoyl-sn-glycerol 3-phosphate + Acyl carrier protein  (cytosol)

17. 1-hexadecanoyl-sn-glycerol 3-phosphate O-acyltransferase (n-C16:0) (AGPAT160), EC 2.3.1.51
   1-hexadecanoyl-sn-glycerol 3-phosphate + Palmitoyl-ACP (n-C16:0ACP) => Acyl carrier protein + 1,2-dihexadecanoyl-sn-glycerol 3-phosphate  (cytosol)
   Genes: EMB92_RS01785 [WP_043163848_1]

18. CDP-diacylglycerol synthetase (n-C16:0) (DASYN160), EC 2.7.7.41
   CTP + H+ + 1,2-dihexadecanoyl-sn-glycerol 3-phosphate => CDP-1,2-dihexadecanoylglycerol + Diphosphate  (cytosol)
   Genes: WP_043164079.1

19. Phosphatidylglycerol synthase (n-C16:0) (PGSA160), EC 2.7.8.5
   CDP-1,2-dihexadecanoylglycerol + Glycerol 3-phosphate => CMP + H+ + Phosphatidylglycerophosphate (dihexadecanoyl, n-C16:0)  (cytosol)
   Genes: WP_043163828.1 or WP_043166531.1

20. Phosphatidylserine syntase (n-C16:0) (PSSA160), EC 2.7.8.8
   CDP-1,2-dihexadecanoylglycerol + L-Serine => CMP + H+ + Phosphatidylserine (dihexadecanoyl, n-C16:0)  (cytosol)

21. Phosphatidylserine decarboxylase (n-C16:0) (PSD160), EC 4.1.1.65
   H+ + Phosphatidylserine (dihexadecanoyl, n-C16:0) => CO2 + Phosphatidylethanolamine (dihexadecanoyl, n-C16:0)  (cytosol)

22. Glycerol-3-phosphate acyltransferase (C16:1) (G3PAT161), EC 2.3.1.15
   Glycerol 3-phosphate + Cis-hexadec-9-enoyl-[acyl-carrier protein] (n-C16:1) => 1-hexadec-9-enoyl-sn-glycerol 3-phosphate + Acyl carrier protein  (cytosol)

23. 1-hexadec-7-enoyl-sn-glycerol 3-phosphate O-acyltransferase (n-C16:1) (AGPAT161), EC 2.3.1.51
   1-hexadec-9-enoyl-sn-glycerol 3-phosphate + Cis-hexadec-9-enoyl-[acyl-carrier protein] (n-C16:1) => Acyl carrier protein + 1,2-dihexadec-9-enoyl-sn-glycerol 3-phosphate  (cytosol)

24. CDP-diacylglycerol synthetase (n-C16:1) (DASYN161), EC 2.7.7.41
   CTP + H+ + 1,2-dihexadec-9-enoyl-sn-glycerol 3-phosphate => CDP-1,2-dihexadec-9-enoylglycerol + Diphosphate  (cytosol)
   Genes: WP_043164079.1

25. Phosphatidylglycerol synthase (n-C16:1) (PGSA161), EC 2.7.8.5
   CDP-1,2-dihexadec-9-enoylglycerol + Glycerol 3-phosphate => CMP + H+ + Phosphatidylglycerophosphate (dihexadec-9-enoyl, n-C16:1)  (cytosol)

26. Glycerol-3-phosphate acyltransferase (C18:0) (G3PAT180), EC 2.3.1.15
   Glycerol 3-phosphate + Octadecanoyl-ACP (n-C18:0ACP) => 1-octadecanoyl-sn-glycerol 3-phosphate + Acyl carrier protein  (cytosol)

27. 1-octadecanoyl-sn-glycerol 3-phosphate O-acyltransferase (n-C18:0) (AGPAT180), EC 2.3.1.51
   1-octadecanoyl-sn-glycerol 3-phosphate + Octadecanoyl-ACP (n-C18:0ACP) => Acyl carrier protein + 1,2-dioctadecanoyl-sn-glycerol 3-phosphate  (cytosol)

28. CDP-diacylglycerol synthetase (n-C18:0) (DASYN180), EC 2.7.7.41
   CTP + H+ + 1,2-dioctadecanoyl-sn-glycerol 3-phosphate => CDP-1,2-dioctadecanoylglycerol + Diphosphate  (cytosol)
   Genes: WP_043164079.1

29. Phosphatidylglycerol synthase (n-C18:0) (PGSA180), EC 2.7.8.5
   CDP-1,2-dioctadecanoylglycerol + Glycerol 3-phosphate => CMP + H+ + Phosphatidylglycerophosphate (dioctadecanoyl, n-C18:0)  (cytosol)

30. Phosphatidylserine syntase (n-C18:0) (PSSA180), EC 2.7.8.8
   CDP-1,2-dioctadecanoylglycerol + L-Serine => CMP + H+ + Phosphatidylserine (dioctadecanoyl, n-C18:0)  (cytosol)

31. Phosphatidylserine decarboxylase (n-C18:0) (PSD180), EC 4.1.1.65
   H+ + Phosphatidylserine (dioctadecanoyl, n-C18:0) => CO2 + Phosphatidylethanolamine (dioctadecanoyl, n-C18:0)  (cytosol)

32. Glycerol-3-phosphate acyltransferase (C18:1) (G3PAT181), EC 2.3.1.15
   Glycerol 3-phosphate + Cis-octadec-11-enoyl-[acyl-carrier protein] (n-C18:1) => 1-octadec-11-enoyl-sn-glycerol 3-phosphate + Acyl carrier protein  (cytosol)

33. 1-octadec-7-enoyl-sn-glycerol 3-phosphate O-acyltransferase (n-C18:1) (AGPAT181), EC 2.3.1.51
   1-octadec-11-enoyl-sn-glycerol 3-phosphate + Cis-octadec-11-enoyl-[acyl-carrier protein] (n-C18:1) => Acyl carrier protein + 1,2-dioctadec-11-enoyl-sn-glycerol 3-phosphate  (cytosol)

34. CDP-diacylglycerol synthetase (n-C18:1) (DASYN181), EC 2.7.7.41
   CTP + H+ + 1,2-dioctadec-11-enoyl-sn-glycerol 3-phosphate => CDP-1,2-dioctadec-11-enoylglycerol + Diphosphate  (cytosol)
   Genes: WP_043164079.1

35. Phosphatidylglycerol synthase (n-C18:1) (PGSA181), EC 2.7.8.5
   CDP-1,2-dioctadec-11-enoylglycerol + Glycerol 3-phosphate => CMP + H+ + Phosphatidylglycerophosphate (dioctadec-11-enoyl, n-C18:1)  (cytosol)

36. Glycerol-3-phosphate dehydrogenase (NAD) (G3PD1), EC 1.1.1.94
   Glycerol 3-phosphate + NAD+ <=> Dihydroxyacetone phosphate + H+ + NADH  (cytosol)
   Genes: WP_043164689.1

37. Lysophospholipase L2 (2-acylglycerophosphotidate, n-C14:0) (LPLIPAL2A140), EC 3.1.1.5
   2-tetradecanoyl-sn-glycerol 3-phosphate + H2O => Glycerol 3-phosphate + 2 H+ + Tetradecanoate (n-C14:0)  (cytosol)
   Genes: WP_043166696.1

38. 2-acyl-glycerophospho-ethanolamine acyltransferase (n-C14:0) (2AGPEAT140)
   2-Acyl-sn-glycero-3-phosphoethanolamine (n-C14:0) + ATP + Tetradecanoate (n-C14:0) => AMP + Phosphatidylethanolamine (ditetradecanoyl, n-C14:0) + Diphosphate  (cytosol)
   Genes: WP_043163744.1

39. 2-acyl-glycerophospho-glycerol acyltransferase (n-C14:0) (2AGPGAT140)
   2-Acyl-sn-glycero-3-phosphoglycerol (n-C14:0) + ATP + Tetradecanoate (n-C14:0) => AMP + Phosphatidylglycerol (ditetradecanoyl, n-C14:0) + Diphosphate  (cytosol)
   Genes: WP_043163744.1

40. Lysophospholipase L2 (2-acylglycerophosphotidate, n-C14:1) (LPLIPAL2A141), EC 3.1.1.5
   2-tetradec-7-enoyl-sn-glycerol 3-phosphate + H2O => Glycerol 3-phosphate + 2 H+ + Tetradecenoate (n-C14:1)  (cytosol)
   Genes: WP_043166696.1

41. 2-acyl-glycerophospho-ethanolamine acyltransferase (n-C14:1) (2AGPEAT141)
   2-Acyl-sn-glycero-3-phosphoethanolamine (n-C14:1) + ATP + Tetradecenoate (n-C14:1) => AMP + Phosphatidylethanolamine (ditetradec-7-enoyl, n-C14:1) + Diphosphate  (cytosol)
   Genes: WP_043163744.1

42. 2-acyl-glycerophospho-glycerol acyltransferase (n-C14:1) (2AGPGAT141)
   2-Acyl-sn-glycero-3-phosphoglycerol (n-C14:1) + ATP + Tetradecenoate (n-C14:1) => AMP + Phosphatidylglycerol (ditetradec-7-enoyl, n-C14:1) + Diphosphate  (cytosol)
   Genes: WP_043163744.1

43. Lysophospholipase L2 (2-acylglycerophosphotidate, n-C16:0) (LPLIPAL2A160), EC 3.1.1.5
   2-hexadecanoyl-sn-glycerol 3-phosphate + H2O => Glycerol 3-phosphate + 2 H+ + Hexadecanoate (n-C16:0)  (cytosol)
   Genes: WP_043166696.1

44. 2-acyl-glycerophospho-ethanolamine acyltransferase (n-C16:0) (2AGPEAT160), EC 2.3.1.40
   2-Acyl-sn-glycero-3-phosphoethanolamine (n-C16:0) + ATP + Hexadecanoate (n-C16:0) => AMP + Phosphatidylethanolamine (dihexadecanoyl, n-C16:0) + Diphosphate  (cytosol)
   Genes: WP_043163744.1

45. 2-acyl-glycerophospho-glycerol acyltransferase (n-C16:0) (2AGPGAT160)
   2-Acyl-sn-glycero-3-phosphoglycerol (n-C16:0) + ATP + Hexadecanoate (n-C16:0) => AMP + Phosphatidylglycerol (dihexadecanoyl, n-C16:0) + Diphosphate  (cytosol)
   Genes: WP_043163744.1

46. Lysophospholipase L2 (2-acylglycerophosphotidate, n-C16:1) (LPLIPAL2A161)
   2-hexadec-9-enoyl-sn-glycerol 3-phosphate + H2O => Glycerol 3-phosphate + 2 H+ + Hexadecenoate (n-C16:1)  (cytosol)
   Genes: WP_043166696.1

47. 2-acyl-glycerophospho-ethanolamine acyltransferase (n-C16:1) (2AGPEAT161)
   2-Acyl-sn-glycero-3-phosphoethanolamine (n-C16:1) + ATP + Hexadecenoate (n-C16:1) => AMP + Phosphatidylethanolamine (dihexadec-9enoyl, n-C16:1) + Diphosphate  (cytosol)
   Genes: WP_043163744.1

48. 2-acyl-glycerophospho-glycerol acyltransferase (n-C16:1) (2AGPGAT161)
   2-Acyl-sn-glycero-3-phosphoglycerol (n-C16:1) + ATP + Hexadecenoate (n-C16:1) => AMP + Phosphatidylglycerol (dihexadec-9-enoyl, n-C16:1) + Diphosphate  (cytosol)
   Genes: WP_043163744.1

49. Lysophospholipase L2 (2-acylglycerophosphotidate, n-C18:0) (LPLIPAL2A180), EC 3.1.1.5
   2-octadecanoyl-sn-glycerol 3-phosphate + H2O => Glycerol 3-phosphate + 2 H+ + Octadecanoate (n-C18:0)  (cytosol)
   Genes: WP_043166696.1

50. 2-acyl-glycerophospho-glycerol acyltransferase (n-C18:0) (2AGPGAT180)
   2-Acyl-sn-glycero-3-phosphoglycerol (n-C18:0) + ATP + Octadecanoate (n-C18:0) => AMP + Phosphatidylglycerol (dioctadecanoyl, n-C18:0) + Diphosphate  (cytosol)
   Genes: WP_043163744.1

51. Lysophospholipase L2 (2-acylglycerophosphotidate, n-C18:1) (LPLIPAL2A181)
   2-octadec-11-enoyl-sn-glycerol 3-phosphate + H2O => Glycerol 3-phosphate + 2 H+ + Octadecenoate (n-C18:1)  (cytosol)
   Genes: WP_043166696.1

52. 2-acyl-glycerophospho-ethanolamine acyltransferase (n-C18:1) (2AGPEAT181)
   2-Acyl-sn-glycero-3-phosphoethanolamine (n-C18:1) + ATP + Octadecenoate (n-C18:1) => AMP + Phosphatidylethanolamine (dioctadec-11-enoyl, n-C18:1) + Diphosphate  (cytosol)
   Genes: WP_043163744.1

53. 2-acyl-glycerophospho-glycerol acyltransferase (n-C18:1) (2AGPGAT181)
   2-Acyl-sn-glycero-3-phosphoglycerol (n-C18:1) + ATP + Octadecenoate (n-C18:1) => AMP + Phosphatidylglycerol (dioctadec-11-enoyl, n-C18:1) + Diphosphate  (cytosol)
   Genes: WP_043163744.1

54. Lysophospholipase L2 (2-acylglycerophosphoethanolamine, n-C16:0) (LPLIPAL2E160), EC 3.1.1.5
   2-Acyl-sn-glycero-3-phosphoethanolamine (n-C16:0) + H2O => Sn-Glycero-3-phosphoethanolamine + H+ + Hexadecanoate (n-C16:0)  (cytosol)
   Genes: WP_043166696.1

55. Glycerophosphodiester phosphodiesterase (Glycerophosphoethanolamine) (GPDDA2), EC 3.1.4.46
   Sn-Glycero-3-phosphoethanolamine + H2O => Ethanolamine + Glycerol 3-phosphate + H+  (cytosol)
   Genes: WP_043165640.1 or WP_081887455.1

56. Lysophospholipase L2 (2-acylglycerophosphoethanolamine, n-C18:0) (LPLIPAL2E180), EC 3.1.1.5
   2-Acyl-sn-glycero-3-phosphoethanolamine (n-C18:0) + H2O => Sn-Glycero-3-phosphoethanolamine + H+ + Octadecanoate (n-C18:0)  (cytosol)
   Genes: WP_043166696.1

57. Lysophospholipase L2 (2-acylglycerophosphoglycerol, n-C12:0) (LPLIPAL2G120)
   2-Acyl-sn-glycero-3-phosphoglycerol (n-C12:0) + H2O => Dodecanoate (n-C12:0) + Glycerophosphoglycerol + H+  (cytosol)
   Genes: WP_043166696.1

58. Glycerophosphodiester phosphodiesterase (Glycerophosphoglycerol) (GPDDA4), EC 3.1.4.46
   Glycerophosphoglycerol + H2O => Glycerol + Glycerol 3-phosphate + H+  (cytosol)
   Genes: WP_081887455.1

59. Lysophospholipase L2 (2-acylglycerophosphoglycerol, n-C14:0) (LPLIPAL2G140)
   2-Acyl-sn-glycero-3-phosphoglycerol (n-C14:0) + H2O => Glycerophosphoglycerol + H+ + Tetradecanoate (n-C14:0)  (cytosol)
   Genes: WP_043166696.1

60. Lysophospholipase L2 (2-acylglycerophosphoglycerol, n-C14:1) (LPLIPAL2G141)
   2-Acyl-sn-glycero-3-phosphoglycerol (n-C14:1) + H2O => Glycerophosphoglycerol + H+ + Tetradecenoate (n-C14:1)  (cytosol)
   Genes: WP_043166696.1

61. Lysophospholipase L2 (2-acylglycerophosphoglycerol, n-C16:0) (LPLIPAL2G160)
   2-Acyl-sn-glycero-3-phosphoglycerol (n-C16:0) + H2O => Glycerophosphoglycerol + H+ + Hexadecanoate (n-C16:0)  (cytosol)
   Genes: WP_043166696.1

62. Lysophospholipase L2 (2-acylglycerophosphoglycerol, n-C16:1) (LPLIPAL2G161)
   2-Acyl-sn-glycero-3-phosphoglycerol (n-C16:1) + H2O => Glycerophosphoglycerol + H+ + Hexadecenoate (n-C16:1)  (cytosol)
   Genes: WP_043166696.1

63. Lysophospholipase L2 (2-acylglycerophosphoglycerol, n-C18:0) (LPLIPAL2G180)
   2-Acyl-sn-glycero-3-phosphoglycerol (n-C18:0) + H2O => Glycerophosphoglycerol + H+ + Octadecanoate (n-C18:0)  (cytosol)
   Genes: WP_043166696.1

64. Lysophospholipase L2 (2-acylglycerophosphoglycerol, n-C18:1) (LPLIPAL2G181)
   2-Acyl-sn-glycero-3-phosphoglycerol (n-C18:1) + H2O => Glycerophosphoglycerol + H+ + Octadecenoate (n-C18:1)  (cytosol)
   Genes: WP_043166696.1

65. Phosphatidylglycerol phosphate phosphatase (periplasm, n-C14:0) (PGPP120pp), EC 3.1.3.27
   H2O + Phosphatidylglycerophosphate (didodecanoyl, n-C12:0) => Phosphatidylglycerol (didodecanoyl, n-C12:0) + Phosphate  (periplasm)

66. Phospholipase A1 (phosphatidylglycerol, n-C12:0) (periplasm) (PLIPA1G120pp)
   H2O + Phosphatidylglycerol (didodecanoyl, n-C12:0) => 2-Acyl-sn-glycero-3-phosphoglycerol (n-C12:0) + Dodecanoate (n-C12:0) + H+  (periplasm)

67. Phosphatidylglycerol phosphate phosphatase (periplasm, n-C14:0) (PGPP140pp)
   H2O + Phosphatidylglycerophosphate (ditetradecanoyl, n-C14:0) => Phosphatidylglycerol (ditetradecanoyl, n-C14:0) + Phosphate  (periplasm)

68. Phospholipase A1 (phosphatidylglycerol, n-C14:0) (periplasm) (PLIPA1G140pp)
   H2O + Phosphatidylglycerol (ditetradecanoyl, n-C14:0) => 2-Acyl-sn-glycero-3-phosphoglycerol (n-C14:0) + H+ + Tetradecanoate (n-C14:0)  (periplasm)

69. Phosphatidylglycerol phosphate phosphatase (periplasm, n-C14:1) (PGPP141pp)
   H2O + Phosphatidylglycerophosphate (ditetradec-7-enoyl, n-C14:1) => Phosphatidylglycerol (ditetradec-7-enoyl, n-C14:1) + Phosphate  (periplasm)

70. Phospholipase A1 (phosphatidylglycerol, n-C14:1) (periplasm) (PLIPA1G141pp)
   H2O + Phosphatidylglycerol (ditetradec-7-enoyl, n-C14:1) => 2-Acyl-sn-glycero-3-phosphoglycerol (n-C14:1) + H+ + Tetradecenoate (n-C14:1)  (periplasm)

71. Phosphatidylglycerol phosphate phosphatase (periplasm, n-C16:0) (PGPP160pp), EC 3.1.3.27
   H2O + Phosphatidylglycerophosphate (dihexadecanoyl, n-C16:0) => Phosphatidylglycerol (dihexadecanoyl, n-C16:0) + Phosphate  (periplasm)

72. Phospholipase A1 (phosphatidylglycerol, n-C16:0) (periplasm) (PLIPA1G160pp)
   H2O + Phosphatidylglycerol (dihexadecanoyl, n-C16:0) => 2-Acyl-sn-glycero-3-phosphoglycerol (n-C16:0) + H+ + Hexadecanoate (n-C16:0)  (periplasm)

73. Phosphatidylglycerol phosphate phosphatase (periplasm, n-C16:1) (PGPP161pp), EC 3.1.3.27
   H2O + Phosphatidylglycerophosphate (dihexadec-9-enoyl, n-C16:1) => Phosphatidylglycerol (dihexadec-9-enoyl, n-C16:1) + Phosphate  (periplasm)

74. Phospholipase A1 (phosphatidylglycerol, n-C16:1) (periplasm) (PLIPA1G161pp)
   H2O + Phosphatidylglycerol (dihexadec-9-enoyl, n-C16:1) => 2-Acyl-sn-glycero-3-phosphoglycerol (n-C16:1) + H+ + Hexadecenoate (n-C16:1)  (periplasm)

75. Phosphatidylglycerol phosphate phosphatase (periplasm, n-C18:0) (PGPP180pp), EC 3.1.3.27
   H2O + Phosphatidylglycerophosphate (dioctadecanoyl, n-C18:0) => Phosphatidylglycerol (dioctadecanoyl, n-C18:0) + Phosphate  (periplasm)

76. Phospholipase A1 (phosphatidylglycerol, n-C18:0) (periplasm) (PLIPA1G180pp)
   H2O + Phosphatidylglycerol (dioctadecanoyl, n-C18:0) => 2-Acyl-sn-glycero-3-phosphoglycerol (n-C18:0) + H+ + Octadecanoate (n-C18:0)  (periplasm)

77. Phosphatidylglycerol phosphate phosphatase (periplasm, n-C18:1) (PGPP181pp), EC 3.1.3.27
   H2O + Phosphatidylglycerophosphate (dioctadec-11-enoyl, n-C18:1) => Phosphatidylglycerol (dioctadec-11-enoyl, n-C18:1) + Phosphate  (periplasm)

78. Phospholipase A1 (phosphatidylglycerol, n-C18:1) (periplasm) (PLIPA1G181pp)
   H2O + Phosphatidylglycerol (dioctadec-11-enoyl, n-C18:1) => 2-Acyl-sn-glycero-3-phosphoglycerol (n-C18:1) + H+ + Octadecenoate (n-C18:1)  (periplasm)

79. Phospholipase A1 (phosphatidate, n-C12:0) (periplasm) (PLIPA1A120pp), EC 3.1.1.32
   H2O + 1,2-didodecanoyl-sn-glycerol 3-phosphate => 2-dodecanoyl-sn-glycerol 3-phosphate + Dodecanoate (n-C12:0)  (periplasm)

80. Phospholipase A1 (phosphatidate, n-C14:0) (periplasm) (PLIPA1A140pp), EC 3.1.1.32
   H2O + 1,2-ditetradecanoyl-sn-glycerol 3-phosphate => 2-tetradecanoyl-sn-glycerol 3-phosphate + Tetradecanoate (n-C14:0)  (periplasm)

81. Phospholipase A1 (phosphatidate, n-C14:1) (periplasm) (PLIPA1A141pp), EC 3.1.1.32
   H2O + 1,2-ditetradec-7-enoyl-sn-glycerol 3-phosphate => 2-tetradec-7-enoyl-sn-glycerol 3-phosphate + Tetradecenoate (n-C14:1)  (periplasm)

82. Phospholipase A1 (phosphatidate, n-C16:0) (periplasm) (PLIPA1A160pp), EC 3.1.1.32
   H2O + 1,2-dihexadecanoyl-sn-glycerol 3-phosphate => 2-hexadecanoyl-sn-glycerol 3-phosphate + Hexadecanoate (n-C16:0)  (periplasm)

83. Phospholipase A1 (phosphatidate, n-C16:1) (periplasm) (PLIPA1A161pp)
   H2O + 1,2-dihexadec-9-enoyl-sn-glycerol 3-phosphate => 2-hexadec-9-enoyl-sn-glycerol 3-phosphate + Hexadecenoate (n-C16:1)  (periplasm)

84. Phospholipase A1 (phosphatidate, n-C18:0) (periplasm) (PLIPA1A180pp), EC 3.1.1.32
   H2O + 1,2-dioctadecanoyl-sn-glycerol 3-phosphate => 2-octadecanoyl-sn-glycerol 3-phosphate + Octadecanoate (n-C18:0)  (periplasm)

85. Phospholipase A1 (phosphatidate, n-C18:1) (periplasm) (PLIPA1A181pp)
   H2O + 1,2-dioctadec-11-enoyl-sn-glycerol 3-phosphate => 2-octadec-11-enoyl-sn-glycerol 3-phosphate + Octadecenoate (n-C18:1)  (periplasm)

86. Phospholipase A1 (phosphatidylethanolamine, n-C12:0) (periplasm) (PLIPA1E120pp)
   H2O + Phosphatidylethanolamine (didodecanoyl, n-C12:0) => 2-Acyl-sn-glycero-3-phosphoethanolamine (n-C12:0) + Dodecanoate (n-C12:0) + H+  (periplasm)

87. Phospholipase A1 (phosphatidylethanolamine, n-C14:0) (periplasm) (PLIPA1E140pp)
   H2O + Phosphatidylethanolamine (ditetradecanoyl, n-C14:0) => 2-Acyl-sn-glycero-3-phosphoethanolamine (n-C14:0) + H+ + Tetradecanoate (n-C14:0)  (periplasm)

88. Phospholipase A1 (phosphatidylethanolamine, n-C14:1) (periplasm) (PLIPA1E141pp)
   H2O + Phosphatidylethanolamine (ditetradec-7-enoyl, n-C14:1) => 2-Acyl-sn-glycero-3-phosphoethanolamine (n-C14:1) + H+ + Tetradecenoate (n-C14:1)  (periplasm)

89. Phospholipase A1 (phosphatidylethanolamine, n-C16:0) (periplasm) (PLIPA1E160pp), EC 3.1.1.32
   H2O + Phosphatidylethanolamine (dihexadecanoyl, n-C16:0) => 2-Acyl-sn-glycero-3-phosphoethanolamine (n-C16:0) + H+ + Hexadecanoate (n-C16:0)  (periplasm)

90. Phospholipase A1 (phosphatidylethanolamine, n-C16:1) (periplasm) (PLIPA1E161pp)
   H2O + Phosphatidylethanolamine (dihexadec-9enoyl, n-C16:1) => 2-Acyl-sn-glycero-3-phosphoethanolamine (n-C16:1) + H+ + Hexadecenoate (n-C16:1)  (periplasm)

91. Phospholipase A1 (phosphatidylethanolamine, n-C18:0) (periplasm) (PLIPA1E180pp), EC 3.1.1.32
   H2O + Phosphatidylethanolamine (dioctadecanoyl, n-C18:0) => 2-Acyl-sn-glycero-3-phosphoethanolamine (n-C18:0) + H+ + Octadecanoate (n-C18:0)  (periplasm)

92. Phospholipase A1 (phosphatidylethanolamine, n-C18:1) (periplasm) (PLIPA1E181pp)
   H2O + Phosphatidylethanolamine (dioctadec-11-enoyl, n-C18:1) => 2-Acyl-sn-glycero-3-phosphoethanolamine (n-C18:1) + H+ + Octadecenoate (n-C18:1)  (periplasm)